# Toll and Imd signaling pathway - Bufo bufo (common toad)
KEGG pathway bbuf04624
Organism: Bufo bufo (common toad) (Eukaryotes > Animals > Amphibians > Anura)
The steps and any description are KEGG's general ones. This genome's genes are matched to them by orthology.
Class: Organismal Systems > Immune system

Interactions and regulation (reference wiring, genes placed by orthology):
IRAK4 binds MYD88 and IRAK1.
IRAK1 phosphorylates NFKBIA.
NFKBIA binds REL.
FBXW11/BTRC activates NFKBIA by ubiquitination.
DUOX1/120986322 [DUOX] activates Hydrogen peroxide.
MAPK11 group (MAPK11, MAPK12, 120978482 [P38], 120995148 [P38]) activates ATF2 by phosphorylation.
UBE2D4/UBE2D3/UBE2D1 binds UBE2V2/UBE2V1 and BIRC2.
UBE2V2/UBE2V1 binds UBE2N.
BIRC2 binds UBE2N.
BIRC2 binds 121008461 [CASP8] (ubiquitination).
121008461 [CASP8] binds FADD.
MAP3K7 activates MAP2K7 by phosphorylation.
MAP3K7 binds TAB2.
MAP2K7 activates MAPK10/MAPK8 by phosphorylation.
IKBKB activates NFKB1 by phosphorylation.
FAF1 inhibits NFKB1.

Genes:
FADD (120980177): FAS-associated death domain protein [K02373]
NFKB1 (120989857): nuclear factor NF-kappa-B p105 subunit [K02580]
FBXW11 (120977159): F-box and WD-40 domain protein 1/11 [K03362]
BTRC (121003339): F-box and WD-40 domain protein 1/11 [K03362]
121008461: caspase-8-like isoform X1 [K04398; EC 3.4.22.61]
TAB2 (120998562): TAK1-binding protein 2 [K04404]
MAP3K7 (120998195): mitogen-activated protein kinase kinase kinase 7 isoform X1 [K04427; EC 2.7.11.25]
MAP3K4 (120998572): mitogen-activated protein kinase kinase kinase 4 [K04428; EC 2.7.11.25]
MAP2K7 (120986233): dual specificity mitogen-activated protein kinase kinase 7 isoform X1 [K04431; EC 2.7.12.2]
MAPK10 (120991666): mitogen-activated protein kinase 10 isoform X1 [K04440; EC 2.7.11.24]
MAPK8 (121003247): mitogen-activated protein kinase 8 isoform X1 [K04440; EC 2.7.11.24]
120978482: mitogen-activated protein kinase 12-like [K04441; EC 2.7.11.24]
MAPK11 (120982071): mitogen-activated protein kinase 11 isoform X1 [K04441; EC 2.7.11.24]
MAPK12 (120982080): mitogen-activated protein kinase 12 [K04441; EC 2.7.11.24]
120995148: LOW QUALITY PROTEIN: mitogen-activated protein kinase 14-like [K04441; EC 2.7.11.24]
JUN (120979042): LOW QUALITY PROTEIN: transcription factor AP-1 [K04448]
ATF2 (121007592): cyclic AMP-dependent transcription factor ATF-2 [K04450]
MYD88 (121002337): myeloid differentiation primary response protein MyD88 [K04729]
IRAK1 (120977221): interleukin-1 receptor-associated kinase 1 [K04730; EC 2.7.11.1]
IRAK4 (120981214): interleukin-1 receptor-associated kinase 4 isoform X1 [K04733; EC 2.7.11.1]
NFKBIA (120982425): NF-kappa-B inhibitor alpha [K04734]
UBE2D4 (120986175): ubiquitin-conjugating enzyme E2 D4 [K06689; EC 2.3.2.23]
UBE2D3 (120989859): ubiquitin-conjugating enzyme E2 D3 [K06689; EC 2.3.2.23]
UBE2D1 (121004287): ubiquitin-conjugating enzyme E2 D1 [K06689; EC 2.3.2.23]
IKBKB (120986314): inhibitor of nuclear factor kappa-B kinase subunit beta [K07209; EC 2.7.11.10]
REL (120998861): c-Rel proto-oncogene protein [K09254]
ANK2 (120989897): ankyrin-2 isoform X1 [K09255]
UBE2N (120979881): ubiquitin-conjugating enzyme E2 N [K10580; EC 2.3.2.23]
UBE2V2 (121001135): ubiquitin-conjugating enzyme E2 variant 2 isoform X1 [K10704]
UBE2V1 (121005846): ubiquitin-conjugating enzyme E2 variant 1 [K10704]
DUOX1 (120985726): dual oxidase 1 [K13411; EC 1.6.3.1, 1.11.1.-]
120986322: dual oxidase 1-like [K13411; EC 1.6.3.1, 1.11.1.-]
BIRC2 (120996399): baculoviral IAP repeat-containing protein 2 [K16060]
FAF1 (120979066): FAS-associated factor 1 [K20703]
